Lipopolysaccharide biosynthesis in Hyphomicrobium facile

Class: Bacterial outer membrane biogenesis. Proteins placed by automatic annotation (unreviewed entries).

Member: 3-deoxy-8-phosphooctulonate synthase (EC 2.5.1.55). Genes: kdsA (SAMN04488557_3899, A0A1I7NWA8)
  D-arabinose 5-phosphate + phosphoenolpyruvate + H2O = 3-deoxy-alpha-D-manno-2-octulosonate-8-phosphate + phosphate [RHEA:14053]
